Organism: Ampelomyces quisqualis. Proteins placed by automatic annotation (unreviewed entries).

Sub-pathway: malonyl-CoA from acetyl-CoA
Step 1 of 1: biotin carboxylase (EC 6.3.4.14); acetyl-CoA carboxylase (EC 6.4.1.2). Genes: BDU57DRAFT_586990 (A0A6A5QK02)
  N(6)-biotinyl-L-lysyl-[protein] + hydrogencarbonate + ATP = N(6)-carboxybiotinyl-L-lysyl-[protein] + ADP + phosphate + H(+) [RHEA:13501]
  hydrogencarbonate + acetyl-CoA + ATP = malonyl-CoA + ADP + phosphate + H(+) [RHEA:11308]

Pathway: malonyl-CoA biosynthesis (lipid metabolism) in Ampelomyces quisqualis.
